Organism: Arenimonas metalli CF5-1. Proteins placed by automatic annotation (unreviewed entries).

Sub-pathway: FAD from FMN
Step 1 of 1: FAD synthase (EC 2.7.7.2); riboflavin kinase (EC 2.7.1.26). Genes: N787_05080 (A0A091BB26)
  FMN + ATP + H(+) = FAD + diphosphate [RHEA:17237]
  riboflavin + ATP = FMN + ADP + H(+) [RHEA:14357]

Pathway: FAD biosynthesis (cofactor biosynthesis) in Arenimonas metalli CF5-1.
